Protein lipoylation via endogenous pathway in Psychrobacter sanguinis

Class: Protein modification. Proteins placed by automatic annotation (unreviewed entries).

Sub-pathway: protein N(6)-(lipoyl)lysine from octanoyl-[acyl-carrier-protein]
Step 1 of 2: lipoyl(octanoyl) transferase (EC 2.3.1.181). Genes: lipB (GB996_08180, A0A844M1U9)
  octanoyl-[ACP] + L-lysyl-[protein] = N(6)-octanoyl-L-lysyl-[protein] + holo-[ACP] + H(+) [RHEA:17665]
Step 2 of 2: lipoyl synthase (EC 2.8.1.8). Genes: lipA (GB996_03755, A0A844LZB8)
  [[Fe-S] cluster scaffold protein carrying a second [4Fe-4S](2+) cluster] + N(6)-octanoyl-L-lysyl-[protein] + 2 oxidized [2Fe-2S]-[ferredoxin] + 2 S-adenosyl-L-methionine + 4 H(+) = [[Fe-S] cluster scaffold protein] + N(6)-[(R)-dihydrolipoyl]-L-lysyl-[protein] + 4 Fe(3+) + 2 hydrogen sulfide + 2 5'-deoxyadenosine + 2 L-methionine + 2 reduced [2Fe-2S]-[ferredoxin] [RHEA:16585]
